TCA cycle in Pelagibaca bermudensis HTCC2601
Subsystem of EMBL GEMs Pelagibaca bermudensis HTCC2601, a genome-scale metabolic model of Pelagibaca bermudensis HTCC2601. It holds 3 reactions and 5 genes.
The model file names no subsystems; reactions are grouped by the subsystem or pathway that their identifiers have in BiGG, VMH, KEGG or MetaCyc, so a group may be only a fragment of its pathway.

- ATP + Bicarbonate + Pyruvate → ADP + H+ + Oxaloacetate + Phosphate in the cytosol. Pyruvate carboxylase (EC 6.4.1.1), encoded by WP_007801307.1.
- NAD+ + Dihydrolipoamide → H+ + NADH + Lipoamide in the cytosol. Pyruvate dehydrogenase (dihydrolipoamide dehydrogenase) reversible (EC 1.8.1.4), encoded by lpdA [WP_007793485_1] or WP_007795340.1 or WP_007801215.1.
- 2-Oxoglutarate + H+ + Lipoamide ⇌ CO2 + S Succinyldihydrolipoamide in the cytosol. Oxoglutarate dehydrogenase (lipoamide) (EC 1.2.4.2), encoded by WP_007793468.1.

Genes: WP_007793468.1, WP_007801307.1, lpdA, WP_007795340.1, WP_007801215.1